L-serine biosynthesis in Chitinophaga silvatica

Class: Amino-acid biosynthesis. Proteins placed by automatic annotation (unreviewed entries).

Sub-pathway: L-serine from 3-phospho-D-glycerate
Step 1 of 3: phosphoglycerate dehydrogenase (EC 1.1.1.95); 2-oxoglutarate reductase (EC 1.1.1.399). Genes: DVR12_23545 (A0A3E1Y4L2)
  (2R)-3-phosphoglycerate + NAD(+) = 3-phosphooxypyruvate + NADH + H(+) [RHEA:12641]
  (R)-2-hydroxyglutarate + NAD(+) = 2-oxoglutarate + NADH + H(+) [RHEA:49612]
Step 2 of 3: phosphoserine transaminase (EC 2.6.1.52). Genes: serC (DVR12_08355, A0A3E1YCC4)
  O-phospho-L-serine + 2-oxoglutarate = 3-phosphooxypyruvate + L-glutamate [RHEA:14329]
  4-(phosphooxy)-L-threonine + 2-oxoglutarate = (R)-3-hydroxy-2-oxo-4-phosphooxybutanoate + L-glutamate [RHEA:16573]
